Gibberellin biosynthesis III (early C-13 hydroxylation)

Organism: Chlamydomonas reinhardtii
Source: Plant Reactome R-CRE-1119294; GO: gibberellin biosynthetic process (GO:0009686)

Inferred computationally, by protein orthology, from the curated rice pathway; names of forms and residue numbers follow that pathway's proteins.

Part of: Hormone signaling, transport, and metabolism

Steps in order:

Reaction 1: GA53+O2+alpha-ketoglutarate->GA44+CO2+succinate
Inputs: GA53 + O2 + 2OG
Outputs: GA44 + CO2 + SUCCA
Takes place in: cytosol
Enzyme or catalyst: CHLRE_10g466700v5, gibberellin 2-beta-dioxygenase activity (EC 1.14.11.13)
Where:
  GA53 = gibberellin A53
  2OG = 2-oxoglutarate(2-)
  GA44 = gibberellin A44
  SUCCA = succinate(2-)
Followed by: step 2

Reaction 2: GA44+alpha-ketoglutarate+O2->GA19+succinate+CO2
Inputs: GA44 + O2 + 2OG
Outputs: GA19 + CO2 + SUCCA
Takes place in: cytosol
Enzyme or catalyst: CHLRE_10g466700v5, gibberellin 2-beta-dioxygenase activity (EC 1.14.11.13)
Where:
  GA19 = gibberellin A19
Followed by: step 4, step 3

Reaction 3: GA19+O2+alpha-ketoglutarate->GA20+CO2+succinate
Inputs: GA19 + O2 + 2OG
Outputs: GA20 + CO2 + SUCCA
Takes place in: cytosol
Where:
  GA20 = gibberellin A20

Reaction 4: GA19+O2+alpha-ketoglutarate->GA17+succinate+CO2
Inputs: GA19 + O2 + 2OG
Outputs: GA17 + CO2 + SUCCA
Takes place in: cytosol
Enzyme or catalyst: CHLRE_10g466700v5, gibberellin 2-beta-dioxygenase activity (EC 1.14.11.13)
Where:
  GA17 = gibberellin A17

Genes (1): CHLRE_10g466700v5